Pathway: Arginine and proline metabolism - Pelagerythrobacter marinus
KEGG pathway pmas00330
Organism: Pelagerythrobacter marinus (Prokaryotes > Bacteria > Alphaproteobacteria > Pelagerythrobacter)
Genes are placed on KEGG's reference pathway by orthology. The organism may not use every step.
Only part of this genome's gene assignments is listed here.
Class: Metabolism > Amino acid metabolism

[Proline biosynthesis, glutamate => proline (module M00015, complete in this genome)]
1. L-Glutamate => L-Glutamyl 5-phosphate. ATP + L-Glutamate <=> ADP + L-Glutamyl 5-phosphate (R00239, EC 2.7.2.11). Catalysed by glutamate 5-kinase: proB (NCF86_02310), proB (NCF86_08590).
2. L-Glutamyl 5-phosphate => L-Glutamate 5-semialdehyde. L-Glutamate 5-semialdehyde + Orthophosphate + NADP+ <=> L-Glutamyl 5-phosphate + NADPH + H+ (R03313, EC 1.2.1.41). Catalysed by glutamate-5-semialdehyde dehydrogenase: NCF86_08600.
3. L-Glutamate 5-semialdehyde <=> (S)-1-Pyrroline-5-carboxylate. L-Glutamate 5-semialdehyde <=> (S)-1-Pyrroline-5-carboxylate + H2O (R03314). Non-enzymatic.
4. (S)-1-Pyrroline-5-carboxylate <=> L-Proline. L-Proline + NADP+ <=> (S)-1-Pyrroline-5-carboxylate + NADPH + H+ (R01251, EC 1.5.1.2). Catalysed by pyrroline-5-carboxylate reductase: NCF86_08595.

[Proline degradation, proline => glutamate (module M00970, complete in this genome)]
1. L-Proline => (S)-1-Pyrroline-5-carboxylate. L-Proline + Quinone <=> (S)-1-Pyrroline-5-carboxylate + Hydroquinone (R01253, EC 1.5.5.2). Catalysed by RHH-type transcriptional regulator, proline utilization regulon repressor / proline dehydrogenase / delta 1-pyrroline-5-carboxylate dehydrogenase: putA (NCF86_13295).
2. (S)-1-Pyrroline-5-carboxylate <=> L-Glutamate 5-semialdehyde. L-Glutamate 5-semialdehyde <=> (S)-1-Pyrroline-5-carboxylate + H2O (R03314). Non-enzymatic.
3. L-Glutamate 5-semialdehyde => L-Glutamate. L-Glutamate 5-semialdehyde + NADP+ + H2O <=> L-Glutamate + NADPH + H+ (R13148, EC 1.2.1.88). Catalysed by RHH-type transcriptional regulator, proline utilization regulon repressor / proline dehydrogenase / delta 1-pyrroline-5-carboxylate dehydrogenase: putA.

[Arginine succinyltransferase pathway, arginine => glutamate (module M00879, partly present)]
1. L-Arginine => N2-Succinyl-L-arginine. Succinyl-CoA + L-Arginine <=> CoA + N2-Succinyl-L-arginine (R00832, EC 2.3.1.109). Catalysed by arginine N-succinyltransferase: NCF86_09815.
2. N2-Succinyl-L-arginine => N2-Succinyl-L-ornithine. N2-Succinyl-L-arginine + 2 H2O <=> N2-Succinyl-L-ornithine + CO2 + 2 Ammonia (R04189, EC 3.5.3.23). Catalysed by succinylarginine dihydrolase: NCF86_09820.
3. N2-Succinyl-L-ornithine => N-Succinyl-L-glutamate 5-semialdehyde. Reaction R04217.
4. N-Succinyl-L-glutamate 5-semialdehyde => N-Succinyl-L-glutamate. N-Succinyl-L-glutamate 5-semialdehyde + NAD+ + H2O <=> N-Succinyl-L-glutamate + NADH + H+ (R05049, EC 1.2.1.71). Catalysed by succinylglutamic semialdehyde dehydrogenase: astD (NCF86_07015).
5. N-Succinyl-L-glutamate => L-Glutamate. Reaction R00411.

[Polyamine biosynthesis, arginine => agmatine => putrescine => spermidine (module M00133, partly present)]
1. L-Arginine => Agmatine. L-Arginine <=> Agmatine + CO2 (R00566, EC 4.1.1.19). Catalysed by arginine decarboxylase: speA (NCF86_16515).
2. Agmatine => Putrescine. Agmatine + H2O <=> Putrescine + Urea (R01157, EC 3.5.3.11). Catalysed by agmatinase: speB (NCF86_16520).
3. New starting compound: S-Adenosyl-L-methionine => S-Adenosylmethioninamine. Reaction R00178.
4. S-Adenosylmethioninamine + Putrescine => Spermidine. Reaction R01920.

[Further reactions]
(S)-1-Pyrroline-5-carboxylate <=> L-Proline. L-Proline + NAD+ <=> (S)-1-Pyrroline-5-carboxylate + NADH + H+ (R01248, EC 1.5.1.2). Catalysed by pyrroline-5-carboxylate reductase: NCF86_08595.
L-Ornithine => Putrescine. L-Ornithine <=> Putrescine + CO2 (R00670, EC 4.1.1.17). Catalysed by ornithine decarboxylase: NCF86_04865, NCF86_16380.
4-Guanidinobutanamide => 4-Guanidinobutanoate. 4-Guanidinobutanamide + H2O <=> 4-Guanidinobutanoate + Ammonia (R03180, EC 3.5.1.4). Catalysed by amidase: NCF86_07330.
Agmatine => N-Carbamoylputrescine. Agmatine + H2O <=> N-Carbamoylputrescine + Ammonia (R01416, EC 3.5.3.12). Catalysed by agmatine deiminase: NCF86_13445.
N-Carbamoylputrescine => Putrescine. N-Carbamoylputrescine + H2O <=> Putrescine + CO2 + Ammonia (R01152, EC 3.5.1.53). Catalysed by N-carbamoylputrescine amidase: aguB (NCF86_14675).
Putrescine => 4-Aminobutyraldehyde. Putrescine + 2-Oxoglutarate <=> 4-Aminobutyraldehyde + L-Glutamate (R01155, EC 2.6.1.82). Catalysed by putrescine aminotransferase: ygjG (NCF86_15980).
Agmatine => N1-[(S)-3-amino-3-carboxypropyl]agmatine. N1-[(S)-3-amino-3-carboxypropyl]agmatine + NADP+ + H2O <=> Agmatine + L-Aspartate 4-semialdehyde + NADPH + H+ (R13291, EC 1.5.1.55). Catalysed by carboxyaminopropylagmatine dehydrogenase: NCF86_04850.
N1-[(S)-3-amino-3-carboxypropyl]agmatine => N1-(3-Aminopropyl)agmatine. N1-[(S)-3-amino-3-carboxypropyl]agmatine <=> N1-(3-Aminopropyl)agmatine + CO2 (R13284, EC 4.1.1.127). Catalysed by carboxyaminopropylagmatine decarboxylase: NCF86_04855.
L-Glutamate 5-semialdehyde => L-Glutamate. L-Glutamate 5-semialdehyde + NAD+ + H2O <=> L-Glutamate + NADH + H+ (R00245, EC 1.2.1.88). Catalysed by RHH-type transcriptional regulator, proline utilization regulon repressor / proline dehydrogenase / delta 1-pyrroline-5-carboxylate dehydrogenase: putA.
(S)-1-Pyrroline-5-carboxylate => L-Glutamate. (S)-1-Pyrroline-5-carboxylate + NAD+ + 2 H2O <=> L-Glutamate + NADH + H+ (R00707, EC 1.2.1.88). Catalysed by RHH-type transcriptional regulator, proline utilization regulon repressor / proline dehydrogenase / delta 1-pyrroline-5-carboxylate dehydrogenase: putA.
L-Proline => Hydroxyproline. L-Proline + 2-Oxoglutarate + Oxygen <=> Hydroxyproline + Succinate + CO2 (R01252, EC 1.14.11.2). Catalysed by prolyl 4-hydroxylase: NCF86_06625.
L-1-Pyrroline-3-hydroxy-5-carboxylate => Hydroxyproline. Hydroxyproline + NAD+ <=> L-1-Pyrroline-3-hydroxy-5-carboxylate + NADH + H+ (R03291, EC 1.5.1.2). Catalysed by pyrroline-5-carboxylate reductase: NCF86_08595.
L-1-Pyrroline-3-hydroxy-5-carboxylate => Hydroxyproline. Hydroxyproline + NADP+ <=> L-1-Pyrroline-3-hydroxy-5-carboxylate + NADPH + H+ (R03293, EC 1.5.1.2). Catalysed by pyrroline-5-carboxylate reductase: NCF86_08595.
L-4-Hydroxyglutamate semialdehyde => L-erythro-4-Hydroxyglutamate. L-erythro-4-Hydroxyglutamate + NADH + H+ <=> L-4-Hydroxyglutamate semialdehyde + NAD+ + H2O (R05051, EC 1.2.1.88). Catalysed by RHH-type transcriptional regulator, proline utilization regulon repressor / proline dehydrogenase / delta 1-pyrroline-5-carboxylate dehydrogenase: putA.
L-1-Pyrroline-3-hydroxy-5-carboxylate => L-erythro-4-Hydroxyglutamate. L-1-Pyrroline-3-hydroxy-5-carboxylate + NAD+ + 2 H2O <=> L-erythro-4-Hydroxyglutamate + NADH + H+ (R04444, EC 1.2.1.88). Catalysed by RHH-type transcriptional regulator, proline utilization regulon repressor / proline dehydrogenase / delta 1-pyrroline-5-carboxylate dehydrogenase: putA.
L-1-Pyrroline-3-hydroxy-5-carboxylate => L-erythro-4-Hydroxyglutamate. L-1-Pyrroline-3-hydroxy-5-carboxylate + NADP+ + 2 H2O <=> L-erythro-4-Hydroxyglutamate + NADPH + H+ (R04445, EC 1.2.1.88). Catalysed by RHH-type transcriptional regulator, proline utilization regulon repressor / proline dehydrogenase / delta 1-pyrroline-5-carboxylate dehydrogenase: putA.
Peptide => L-Proline. Peptide + H2O <=> L-Proline + Peptide (R00135, EC 3.4.11.5). Catalysed by proline iminopeptidase: pip (NCF86_03185).

[Modules complete in this genome]
Proline biosynthesis, glutamate => proline (M00015)
Proline degradation, proline => glutamate (M00970)
